Organism: Bradyrhizobium amphicarpaeae. Proteins placed by automatic annotation (unreviewed entries).

Sub-pathway: L-kynurenine from L-tryptophan
Step 1 of 2: tryptophan 2,3-dioxygenase (EC 1.13.11.11). Genes: kynA (CIT40_13500, A0A2U8PSX4)
  L-tryptophan + O2 = N-formyl-L-kynurenine [RHEA:24536]

Pathway: L-tryptophan degradation via kynurenine pathway (amino-acid degradation) in Bradyrhizobium amphicarpaeae.
